EMBL GEMs Dendrosporobacter quercicolus DSM 1736: genome-scale metabolic model of Dendrosporobacter quercicolus DSM 1736
Built automatically with CarveMe from the RefSeq genome (Machado et al. 2018, PMID 30192979).

The model has 1507 reactions, 1096 metabolites and 822 genes. Metabolites by compartment: cytosol 799, periplasm 157, extracellular space 140.
The model file names no subsystems; reactions are grouped by the subsystem or pathway that their identifiers have in BiGG, VMH, KEGG or MetaCyc, so a group may be only a fragment of its pathway.

Subsystems (reactions, genes):
- Exchange and demand reactions: 140, 0
- Cofactor and Prosthetic Group Biosynthesis: 112, 92
- Transport, Inner Membrane: 110, 61
- Glycerophospholipid metabolism: 94, 12
- Cell Envelope Biosynthesis: 87, 46
- Nucleotide Salvage Pathway: 79, 49
- Transport: 78, 107
- Alternate Carbon Metabolism: 74, 83
- Transport, Outer Membrane Porin: 62, 1
- Lipopolysaccharide Biosynthesis / Recycling: 55, 20
- Membrane Lipid Metabolism: 42, 19
- Transport, extracellular: 36, 24
- Inorganic Ion Transport and Metabolism: 32, 23
- Arginine and proline metabolism: 31, 30
- Purine and Pyrimidine Biosynthesis: 24, 26
- Tyrosine, Tryptophan, and Phenylalanine Metabolism: 24, 40
- Reactions with no subsystem: 22, 25
- Transport, Outer Membrane: 20, 4
- Valine, leucine, and isoleucine metabolism: 19, 17
- Amino acids and related molecules: 19, 14
- Glycolysis / Gluconeogenesis: 19, 30
- Methionine Metabolism: 15, 17
- Threonine and Lysine Metabolism: 14, 18
- Histidine metabolism: 13, 14
- Pentose phosphate pathway: 12, 13
- Murein Recycling: 11, 6
- Pyruvate metabolism: 11, 16
- Cysteine Metabolism: 11, 21
- Vitamins and Cofactor Biosynthesis: 10, 8
- Oxidative Phosphorylation: 10, 20
- Folate Metabolism: 9, 7
- Membrane Metabolism: 9, 4
- Central Metabolism: 8, 13
- Glycine and Serine Metabolism: 8, 14
- Citric Acid Cycle: 7, 15
- Lipids: 6, 3
- Nucleotide Metabolism: 6, 5
- Amino Acid Metabolism: 6, 9
- Alanine and Aspartate Metabolism: 6, 14
- Murein Biosynthesis: 6, 4
- 4 hydroxyphenylacetate catabolism: 5, 2
- Aromatic Compounds Degradation, B Ketoadipate pathway: 5, 2
- Butanoate metabolism: 5, 6
- Sulfur metabolism: 5, 3
- Nitrogen metabolism: 5, 5
- Aromatic Compound degradation: 5, 2
- Energy Metabolism: 5, 7
- Carbohydrates and related molecules: 5, 5
- Glycerolipid metabolism: 4, 5
- Methylglyoxal Metabolism: 4, 5
- Fatty acid activation: 4, 2
- Fatty acid synthesis: 4, 2
- Fatty Acid Degradation: 3, 4
- Purine metabolism: 3, 1
- Pyrimidine metabolism: 3, 3
- Folate biosynthesis: 3, 2
- Pyrimidine catabolism: 3, 3
- Glyoxylate Metabolism: 3, 3
- Glycine, serine, alanine, and threonine metabolism: 3, 3
- Anaplerotic Reactions: 3, 4
- Aromatic Acid Breakdown: 2, 1
- Tyrosine metabolism: 2, 1
- Nucleotides: 2, 3
- Tryptophan metabolism: 2, 6
- ATP-driven transport: 2, 8
- cyanophycin metabolism: 2, 2
- Membrane bioenergetics: 2, 3
- Riboflavin metabolism: 2, 2
- Fructose and mannose metabolism: 2, 5
- Glutamate metabolism: 2, 3
- Glyoxylate and dicarboxylate metabolism: 2, 2
- Propanoate metabolism: 2, 3
- Biomass and maintenance functions: 2, 3
- TCA cycle: 2, 6
- Nucleotides and nucleic acids: 2, 1
- Benzoate degradation: 1, 1
- Urea cycle and metabolism of amino groups: 1, 1
- Aminosugars metabolism: 1, 1
- Vitamins & Cofactor Biosynthesis: 1, 1
- IMP Biosynthesis: 1, 1
- Stickland Reaction: 1, 1
- Phenylalanine, tyrosine and tryptophan biosynthesis: 1, 2
- beta-Alanine metabolism: 1, 0
- Urea cycle/amino group metabolism: 1, 1
- Glycine, serine and threonine metabolism: 1, 1
- Other Amino Acid Metabolism: 1, 2
- Other function: 1, 1
- Valine, leucine and isoleucine degradation: 1, 0
- Fatty Acid Metabolism: 1, 0
- Respiratory chain: 1, 0
- Galactose metabolism: 1, 1
- Mannan Metabolism: 1, 0
- Nitrite metabolism: 1, 1
- Terpenoid backbone biosynthesis: 1, 0
- ICIT transport: 1, 1
- Fatty acid elongation: 1, 2
- Starch and sucrose metabolism: 1, 1
- Photosynthesis: 1, 2
- 1 2 Propanediol Catabolism: 1, 2
- Inositol Metabolism: 1, 2
- NAD Metabolism: 1, 1
- Nicotinate and nicotinamide metabolism: 1, 1
- Nitrate Reduction Pathway: 1, 0
- Respiration: 1, 1
- Redox Metabolism: 1, 1
- Raffinose Metabolism: 1, 1
- Secondary transporters: 1, 0
- Oxidoreduction of electron transfer metabolites: 1, 1
- SUCC transport: 1, 1
- FUM transport: 1, 2
- SUC transport: 1, 0
- Lipopolysaccharide biosynthesis: 1, 1
- Cofactor and Prosthetic Group Metabolism: 1, 2
- Thiamine metabolism: 1, 0
- Aminosugar metabolism: 1, 1

Biomass reaction Biomass reaction: 0.000215957 10-Formyltetrahydrofolate + 0.497466 L-Alanine + 0.000215957 S-Adenosyl-L-methionine + 0.286451 L-Arginine + 0.233442 L-Asparagine + 0.233442 L-Aspartate + 52.4155 ATP + 0.00504062 Calcium + 0.00504062 Chloride + 0.000557809 Coenzyme A + 9.68419e-05 Co2+ + 0.129292 CTP + 0.000686609 Cu2+ + 0.0886878 L-Cysteine + 0.0253397 DATP + 0.0261638 DCTP + 0.0261638 DGTP + 0.0253397 DTTP + 0.000215957 Flavin adenine dinucleotide oxidized + 0.00650293 Fe2+ + 0.00756142 Fe3+ + 0.254849 L-Glutamine + 0.254849 L-Glutamate + 0.59329 Glycine + 0.208303 GTP + 47.0666 H2O + 0.0917461 L-Histidine + 0.281354 L-Isoleucine + 0.189029 Potassium + 0.436303 L-Leucine + 0.332324 L-Lysine + 0.148832 L-Methionine + 0.00840103 Magnesium + 0.000215957 5,10-Methylenetetrahydrofolate + 0.000669178 Mn2+ + 9.68419e-05 Menaquinol 8 + 0.00177318 Nicotinamide adenine dinucleotide + 0.000432883 Nicotinamide adenine dinucleotide phosphate + 0.179414 L-Phenylalanine + 0.214074 L-Proline + 0.000215957 Pyridoxal 5'-phosphate + 0.000215957 Riboflavin + 0.208977 L-Serine + 0.004201 Sulfate + 0.000215957 5,6,7,8-Tetrahydrofolate + 0.000215957 Thiamine diphosphate + 0.245675 L-Threonine + 0.0550478 L-Tryptophan + 0.133541 L-Tyrosine + 0.0968419 Undecaprenyl-diphospho-N-acetylmuramoyl-(N-acetylglucosamine)-L-ala-D-glu-meso-2,6-diaminopimeloyl-D-ala-D-ala + 0.139553 UTP + 0.409798 L-Valine + 0.000330231 Zinc => 52.2462 ADP + 52.2462 H+ + 52.242 Phosphate + 0.749462 Diphosphate